AGORA2 Bacillus nealsonii AAU1: Folate metabolism
Organism: Bacillus nealsonii AAU1
27 reactions and 30 genes.

1. 4-amino-4-deoxychorismate synthase (ADCS), EC 2.6.1.85
   chorismate + L-glutamine => 4-amino-4-deoxychorismate + L-glutamate  (cytosol)
   Genes: 1202533.3.4405_22.peg or 1202533.3.4406_21.peg
   MetaNetX MNXR30623

2. 4-aminobenzoate synthase (ADCL), EC 4.1.3.38
   4-amino-4-deoxychorismate => 4-Aminobenzoate + H+ + Pyruvate  (cytosol)
   Genes: 1202533.3.4407.peg
   MetaNetX MNXR467

3. dihydropteroate synthase (DHPS), EC 2.5.1.15
   2-Amino-4-hydroxy-6-hydroxymethyl-7,8-dihydropteridine + 4-Aminobenzoate => Dihydropteroate + H2O  (cytosol)
   Genes: g.31084.CDS.4887
   MetaNetX MNXR1587

4. dihydrofolate synthase (DHFS), EC 6.3.2.12
   ATP + Dihydropteroate + L-glutamate => ADP + 7,8-Dihydrofolate + H+ + phosphate  (cytosol)
   Genes: 1202533.3.1059_11_19.peg
   MetaNetX MNXR32670

5. dihydrofolate reductase (DHFOR2), EC 1.5.1.3
   7,8-Dihydrofolate + NADP+ <=> Folate + NADPH  (cytosol)
   Genes: g.31084.CDS.4133 or g.31084.CDS.2348 or g.31084.CDS.4038 or g.31084.CDS.5113 or g.31084.CDS.4046
   MetaNetX MNXR2269

6. Dihydrofolate Reductase (DHFR), EC 1.5.1.3
   7,8-Dihydrofolate + H+ + NADPH <=> NADP+ + 5,6,7,8-Tetrahydrofolate  (cytosol)
   Genes: 1202533.3.2603_12.peg or 1202533.3.4634_12.peg or 1202533.3.4764_12.peg or 1202533.3.4765_12.peg or 1202533.3.5068_12.peg
   Rhea 15012; KEGG R00939; MetaNetX MNXR97401

7. TetrahydrofolateL-glutamate gamma-ligase (ADP-forming) (FPGS_tm), EC 6.3.2.17
   ATP + L-glutamate + 5,6,7,8-Tetrahydrofolate => ADP + H+ + phosphate + Tetrahydrofolyl-[Glu](2)  (cytosol)
   Genes: 1202533.3.1059_11_19.peg
   MetaNetX MNXR82872

8. Formate-Tetrahydrofolate Ligase (FTHFL), EC 6.3.2.17
   ATP + Formate + 5,6,7,8-Tetrahydrofolate => 10-Formyltetrahydrofolate + ADP + phosphate  (cytosol)
   Genes: g.31084.CDS.2470
   MetaNetX MNXR2319

9. Folylpolyglutamate Synthetase (10Fthf) (FPGS7), EC 6.3.2.17
   10-Formyltetrahydrofolate + ATP + 4 L-glutamate => 10-formyltetrahydrofolate-[Glu](5) + ADP + 3 H2O + H+ + phosphate  (cytosol)
   Genes: g.31084.CDS.1277 and g.31084.CDS.1277
   MetaNetX MNXR81305

10. Methenyltetrahydrofolate Cyclohydrolase (MTHFC), EC 3.5.4.9
   H2O + 5,10-Methenyltetrahydrofolate <=> 10-Formyltetrahydrofolate + H+  (cytosol)
   Genes: g.31084.CDS.2470 or (g.31084.CDS.3806 and g.31084.CDS.3806)
   Rhea 23703; KEGG R01655; MetaNetX MNXR101748

11. Glutamate formiminotransferase (EC 2.1.2.5) @ Glutamate formyltransferase (GLUFORT)
   5-Formiminotetrahydrofolate + L-glutamate <=> N-Formimidoyl-L-glutamate + H+ + 5,6,7,8-Tetrahydrofolate  (cytosol)
   Genes: g.31084.CDS.265
   MetaNetX MNXR32839

12. Glycine Cleavage System (GLYCL), EC 2.1.2.10
   Glycine + NAD+ + 5,6,7,8-Tetrahydrofolate => CO2 + 5,10-Methylenetetrahydrofolate + NADH + Ammonium  (cytosol)
   Genes: g.31084.CDS.4284
   MetaNetX MNXR83036

13. methylenetetrahydrofolate reductase NADPH2 (METFR), EC 1.5.1.20
   5-Methyltetrahydrofolate + NADP+ <=> 2 H+ + 5,10-Methylenetetrahydrofolate + NADPH  (cytosol)
   Genes: g.31084.CDS.3470
   MetaNetX MNXR3645

14. Methylenetetrahydrofolate Dehydrogenase (NADP) (MTHFD), EC 1.5.1.5
   5,10-Methylenetetrahydrofolate + NADP+ <=> 5,10-Methenyltetrahydrofolate + NADPH  (cytosol)
   Genes: g.31084.CDS.3806 and g.31084.CDS.3806
   Rhea 22815; KEGG R01220; MetaNetX MNXR101749

15. aminomethyltransferase (FOMETR)
   5-formyltetrahydrofolate(2-) + H+ <=> H2O + 5,10-Methenyltetrahydrofolate  (cytosol)
   Genes: g.31084.CDS.4284
   MetaNetX MNXR2272

16. dihydropteroate synthase (FOLD3), EC 2.5.1.15
   2-Amino-4-hydroxy-6-hydroxymethyl-7,8-dihydropteridine diphosphate + 4-Aminobenzoate => Dihydropteroate + Diphosphate  (cytosol)
   Genes: 1202533.3.4408.peg
   MetaNetX MNXR69004

17. alkaline phosphatase (Dihydroneopterin) (AKP1), EC 3.1.3.1
   7,8-dihydroneopterin 3-triphosphate(4-) + 3 H2O => Dihydroneopterin + 2 H+ + 3 phosphate  (cytosol)
   MetaNetX MNXR603

18. dihydroneopterin aldolase (DHNPA), EC 4.1.2.25
   Dihydroneopterin => 2-Amino-4-hydroxy-6-hydroxymethyl-7,8-dihydropteridine + glycolaldehyde  (cytosol)
   Genes: 1202533.3.4409_7.peg
   MetaNetX MNXR1567

19. 2-amino-4-hydroxy-6-hydroxymethyldihydropteridine diphosphokinase (HPPK), EC 2.7.6.3
   2-Amino-4-hydroxy-6-hydroxymethyl-7,8-dihydropteridine + ATP => 2-Amino-4-hydroxy-6-hydroxymethyl-7,8-dihydropteridine diphosphate + AMP + H+  (cytosol)
   Genes: 1202533.3.4410.peg
   MetaNetX MNXR55638

20. Meso-diaminopimelate D-dehydrogenase (DAPMDH), EC 1.4.1.16
   meso-2,6-Diaminoheptanedioate + H2O + NADP+ <=> H+ + L-2-Amino-6-oxopimelate + NADPH + Ammonium  (cytosol)
   Genes: 1202533.3.2643.peg
   MetaNetX MNXR93769

21. Dihydroneopterin triphosphate pyrophosphatase (DNTPPA), EC 3.6.1.-
   7,8-dihydroneopterin 3-triphosphate(4-) + H2O => Dihydroneopterin monophosphate + H+ + Diphosphate  (cytosol)
   MetaNetX MNXR1717

22. Dihydroneopterin monophosphate dephosphorylase (DNMPPA), EC 3.6.1.-
   Dihydroneopterin monophosphate + H2O => Dihydroneopterin + phosphate  (cytosol)
   MetaNetX MNXR1716

23. 5-Formethyltetrahydrofolate Cyclo-Ligase (FTHFCL), EC 6.3.3.2
   5-formyltetrahydrofolate(2-) + ATP => ADP + 5,10-Methenyltetrahydrofolate + phosphate  (cytosol)
   Genes: g.31084.CDS.4055
   Rhea 10491; KEGG R02301; MetaNetX MNXR99668

24. GTP 7, 8-8, 9-Dihydrolase (r0120), EC 3.5.4.16
   GTP + H2O => Formamidopyrimidine nucleoside triphosphate  (cytosol)
   Genes: g.31084.CDS.908 or (g.31084.CDS.1953 or g.31084.CDS.4619 or g.31084.CDS.1352)
   MetaNetX MNXR2834

25. Formamidopyrimidine Nucleoside Triphosphate 7, 8-8, 9-Dihydrolase (r0775), EC 3.5.4.16
   Formamidopyrimidine nucleoside triphosphate + H2O => 2,5-Diaminopyrimidine nucleoside triphosphate + Formate + H+  (cytosol)
   Genes: g.31084.CDS.908 or (g.31084.CDS.1953 or g.31084.CDS.1352 or g.31084.CDS.4619)
   MetaNetX MNXR85297

26. GTP 7, 8-8, 9-Dihydrolase (r0777), EC 3.5.4.16
   2,5-Diaminopyrimidine nucleoside triphosphate => 2,5-Diamino-6-(5-triphosphoryl-3,4-trihydroxy-2-oxopentyl)- amino-4-oxopyrimidine  (cytosol)
   Genes: g.31084.CDS.908 or (g.31084.CDS.1352 or g.31084.CDS.4619 or g.31084.CDS.1953)
   MetaNetX MNXR74388

27. 2-Amino-4-Hydroxy-6- (Erythro-1, 2, 3-Trihydroxypropyl) Dihydropteridine Triphosphate 7, 8-8, 9-Dihydrolase (r0708), EC 3.5.4.16
   7,8-dihydroneopterin 3-triphosphate(4-) + H2O => 2,5-Diamino-6-(5-triphosphoryl-3,4-trihydroxy-2-oxopentyl)- amino-4-oxopyrimidine  (cytosol)
   Genes: g.31084.CDS.908 or (g.31084.CDS.1953 or g.31084.CDS.4619 or g.31084.CDS.1352)
   MetaNetX MNXR74304